Predicted complex DECR1-GTPBP6-HSD17B10-MRM1 and others
Organism: Homo sapiens
Complex Portal accession: CPX-12200

Components:
- GTPBP6 (GTP-binding protein 6, UniProt O43824)
- PTTG1 (Securin, UniProt O95997)
- DECR1 (2,4-dienoyl-CoA reductase [(3E)-enoyl-CoA-producing], mitochondrial, UniProt Q16698)
- MRM1 (rRNA methyltransferase 1, mitochondrial, UniProt Q6IN84)
- TRMT10C (tRNA methyltransferase 10 homolog C, UniProt Q7L0Y3)
- REXO5 (RNA exonuclease 5, UniProt Q96IC2)
- HSD17B10 (3-hydroxyacyl-CoA dehydrogenase type-2, UniProt Q99714)

hu.MAP: huMAP3_13926.1
Evidence: machine learning method evidence used in automatic assertion (ECO:0008004)